Organism: Homo sapiens
Evidence: text mining, prediction, high-throughput screens or automatic expansion of pathway diagrams; not curated as such by hand

Text-mined or predicted regulation:
TBP (TATA-box-binding protein) induces transcription of [this gene product] [ExTRI; PMID 1869050, 2050122]
PRDM14 (PR domain zinc finger protein 14) regulates transcription of [this gene product] [PAZAR, DoRothEA confidence D; PMID 20953172]
Transcription factors without a cited paper, each regulates transcription of [this gene product]: CTCF, E2F1, ESR1, FOS, FOXA1, GATA2, GATA3, MITF, RUNX1, STAT1, TFAP2C [PAZAR, DoRothEA confidence D]; LEF1 [ReMap, DoRothEA confidence D]

Target: SCG2
Identifier: P13521
Protein name: Secretogranin-2